Protoporphyrin-IX biosynthesis in Thermaerobacter subterraneus DSM 13965

Class: Porphyrin-containing compound metabolism. Proteins placed by automatic annotation (unreviewed entries).

Sub-pathway: 5-aminolevulinate from L-glutamyl-tRNA(Glu)
Step 1 of 2: glutamyl-tRNA reductase (EC 1.2.1.70). Genes: hemA (ThesuDRAFT_01613, K6Q3J0)
  (S)-4-amino-5-oxopentanoate + tRNA(Glu) + NADP(+) = L-glutamyl-tRNA(Glu) + NADPH + H(+) [RHEA:12344]
Step 2 of 2: glutamate-1-semialdehyde 2,1-aminomutase (EC 5.4.3.8). Genes: hemL (ThesuDRAFT_00610, K6PPP6)
  (S)-4-amino-5-oxopentanoate = 5-aminolevulinate [RHEA:14265]

Sub-pathway: coproporphyrinogen-III from 5-aminolevulinate
Step 1 of 4: porphobilinogen synthase (EC 4.2.1.24). Genes: ThesuDRAFT_01617 (K6PSB3)
  2 5-aminolevulinate = porphobilinogen + 2 H2O + H(+) [RHEA:24064]
Step 4 of 4: uroporphyrinogen decarboxylase (EC 4.1.1.37). Genes: hemE (ThesuDRAFT_02195, K6Q0M6)
  uroporphyrinogen III + 4 H(+) = coproporphyrinogen III + 4 CO2 [RHEA:19865]
